Protein sumoylation in Sylvietta virens

Class: Protein modification. Proteins placed by automatic annotation (unreviewed entries).

Other members. Genes: Nsmce2 (SYLVIR_R05108, A0A7L0L3G3), Pias2 (SYLVIR_R06075, A0A7L0L6H0), Uba2_0 (SYLVIR_R13067, A0A7L0LF88), Pias1_0 (SYLVIR_R08109, A0A7L0LJD6)
